S-adenosyl-L-methionine biosynthesis in Aerococcus urinaehominis

Class: Amino-acid biosynthesis. Proteins placed by automatic annotation (unreviewed entries).

Sub-pathway: S-adenosyl-L-methionine from L-methionine
Step 1 of 1: methionine adenosyltransferase (EC 2.5.1.6). Genes: metK (AWM75_05580, A0A0X8FLG3)
  L-methionine + ATP + H2O = S-adenosyl-L-methionine + phosphate + diphosphate [RHEA:21080]
